# Cytoskeleton organisation > microfilament network > actin polymerisation > actin capping protein heterodimer

Organism: Triticum dicoccoides
Source: MapMan bin assignment (PLAZA 5.0)

Cytoskeleton organisation > microfilament network > actin polymerisation > actin capping protein heterodimer > component alpha (2):
- CPA (Subunits of heterodimeric actin filament capping protein Capz superfamily)
- TRIDC2BG016490

Cytoskeleton organisation > microfilament network > actin polymerisation > actin capping protein heterodimer > component beta (2):
TRIDC4BG030140, LOC119285773

Identifier: 20.2.2.7
Parent bin: Cytoskeleton organisation > microfilament network > actin polymerisation
Child terms with annotated genes: Cytoskeleton organisation > microfilament network > actin polymerisation > actin capping protein heterodimer > component alpha (2); Cytoskeleton organisation > microfilament network > actin polymerisation > actin capping protein heterodimer > component beta (2)
